Organism: Ichthyobacterium seriolicida. Proteins placed by automatic annotation (unreviewed entries).

Sub-pathway: FAD from FMN
Step 1 of 1: FAD synthase (EC 2.7.7.2); riboflavin kinase (EC 2.7.1.26). Genes: JBKA6_0542 (A0A1J1E9H5)
  FMN + ATP + H(+) = FAD + diphosphate [RHEA:17237]
  riboflavin + ATP = FMN + ADP + H(+) [RHEA:14357]

Pathway: FAD biosynthesis (cofactor biosynthesis) in Ichthyobacterium seriolicida.
